A KEGG organism pathway
Organism: Staphylococcus hyicus (Prokaryotes > Bacteria > Bacilli > Staphylococcus)
Derived from the reference map by orthology, which does not show that the pathway is active here.

Reaction sequence 1
1) D-Glyceraldehyde 3-phosphate + Pyruvate <=> 1-Deoxy-D-xylulose 5-phosphate. Pyruvate + D-Glyceraldehyde 3-phosphate <=> 1-Deoxy-D-xylulose 5-phosphate + CO2 (R05636, EC 2.2.1.7). Catalysed by 1-deoxy-D-xylulose-5-phosphate synthase: dxs (SHYC_06975).
2) 1-Deoxy-D-xylulose 5-phosphate => 2-C-Methyl-D-erythritol 4-phosphate. 2-C-Methyl-D-erythritol 4-phosphate + NADP+ <=> 1-Deoxy-D-xylulose 5-phosphate + NADPH + H+ (R05688, EC 1.1.1.267). Catalysed by 1-deoxy-D-xylulose-5-phosphate reductoisomerase: dxr (SHYC_08090).
3) 2-C-Methyl-D-erythritol 4-phosphate => 4-(Cytidine 5'-diphospho)-2-C-methyl-D-erythritol. 2-C-Methyl-D-erythritol 4-phosphate + CTP <=> 4-(Cytidine 5'-diphospho)-2-C-methyl-D-erythritol + Diphosphate (R05633, EC 2.7.7.60). Catalysed by 2-C-methyl-D-erythritol 4-phosphate cytidylyltransferase: ispD (SHYC_11010).
4) 4-(Cytidine 5'-diphospho)-2-C-methyl-D-erythritol => 2-Phospho-4-(cytidine 5'-diphospho)-2-C-methyl-D-erythritol. 4-(Cytidine 5'-diphospho)-2-C-methyl-D-erythritol + ATP <=> 2-Phospho-4-(cytidine 5'-diphospho)-2-C-methyl-D-erythritol + ADP (R05634, EC 2.7.1.148). Catalysed by 4-diphosphocytidyl-2-C-methyl-D-erythritol kinase: ispE (SHYC_11270).
5) 2-Phospho-4-(cytidine 5'-diphospho)-2-C-methyl-D-erythritol => 2-C-Methyl-D-erythritol 2,4-cyclodiphosphate. 2-Phospho-4-(cytidine 5'-diphospho)-2-C-methyl-D-erythritol <=> 2-C-Methyl-D-erythritol 2,4-cyclodiphosphate + CMP (R05637, EC 4.6.1.12). Catalysed by 2-C-methyl-D-erythritol 2,4-cyclodiphosphate synthase: ispF (SHYC_11005).
6) 2-C-Methyl-D-erythritol 2,4-cyclodiphosphate => 1-Hydroxy-2-methyl-2-butenyl 4-diphosphate. 2-C-Methyl-D-erythritol 2,4-cyclodiphosphate + 2 Reduced ferredoxin <=> 1-Hydroxy-2-methyl-2-butenyl 4-diphosphate + H2O + 2 Oxidized ferredoxin (R08689, EC 1.17.7.1). Catalysed by (E)-4-hydroxy-3-methylbut-2-enyl-diphosphate synthase: ispG (SHYC_06785). Alternatively: 1-Hydroxy-2-methyl-2-butenyl 4-diphosphate + H2O + Oxidized flavodoxin <=> 2-C-Methyl-D-erythritol 2,4-cyclodiphosphate + Reduced flavodoxin (R10859, EC 1.17.7.3). Catalysed by (E)-4-hydroxy-3-methylbut-2-enyl-diphosphate synthase: ispG.
7) 1-Hydroxy-2-methyl-2-butenyl 4-diphosphate => Isopentenyl diphosphate. 1-Hydroxy-2-methyl-2-butenyl 4-diphosphate + 2 Reduced ferredoxin + 2 H+ <=> Isopentenyl diphosphate + 2 Oxidized ferredoxin + H2O (R05884, EC 1.17.7.4). Catalysed by 4-hydroxy-3-methylbut-2-en-1-yl diphosphate reductase: ispH (SHYC_06755).
8) Isopentenyl diphosphate <=> Dimethylallyl diphosphate (R01123, EC 5.3.3.2). Catalysed by isopentenyl-diphosphate Delta-isomerase: fni (SHYC_02690).

Reaction sequence 2
1) Dimethylallyl diphosphate + Isopentenyl diphosphate => Geranyl diphosphate. Dimethylallyl diphosphate + Isopentenyl diphosphate <=> Diphosphate + Geranyl diphosphate (R01658, EC 2.5.1.1). Catalysed by geranylgeranyl diphosphate synthase, type II: SHYC_06970.
2) Geranyl diphosphate + Isopentenyl diphosphate => trans,trans-Farnesyl diphosphate. Geranyl diphosphate + Isopentenyl diphosphate <=> Diphosphate + trans,trans-Farnesyl diphosphate (R02003, EC 2.5.1.10). Catalysed by geranylgeranyl diphosphate synthase, type II: SHYC_06970.
3) trans,trans-Farnesyl diphosphate + Isopentenyl diphosphate => Geranylgeranyl diphosphate. trans,trans-Farnesyl diphosphate + Isopentenyl diphosphate <=> Diphosphate + Geranylgeranyl diphosphate (R02061, EC 2.5.1.29). Catalysed by geranylgeranyl diphosphate synthase, type II: SHYC_06970.

Further reactions
  Acetyl-CoA <=> Acetoacetyl-CoA. 2 Acetyl-CoA <=> CoA + Acetoacetyl-CoA (R00238, EC 2.3.1.9). Catalysed by acetyl-CoA C-acetyltransferase: vraB (SHYC_10780).
  1-Hydroxy-2-methyl-2-butenyl 4-diphosphate => Dimethylallyl diphosphate. Dimethylallyl diphosphate + 2 Oxidized ferredoxin + H2O <=> 1-Hydroxy-2-methyl-2-butenyl 4-diphosphate + 2 Reduced ferredoxin + 2 H+ (R08210, EC 1.17.7.4). Catalysed by 4-hydroxy-3-methylbut-2-en-1-yl diphosphate reductase: ispH.
  trans,trans-Farnesyl diphosphate => di-trans,poly-cis-Undecaprenyl diphosphate. trans,trans-Farnesyl diphosphate + 8 Isopentenyl diphosphate <=> di-trans,poly-cis-Undecaprenyl diphosphate + 8 Diphosphate (R06447, EC 2.5.1.31). Catalysed by undecaprenyl diphosphate synthase: uppS (SHYC_08100).
  trans,trans-Farnesyl diphosphate => all-trans-Heptaprenyl diphosphate. trans,trans-Farnesyl diphosphate + 4 Isopentenyl diphosphate <=> all-trans-Heptaprenyl diphosphate + 4 Diphosphate (R09247, EC 2.5.1.30). Catalysed by heptaprenyl diphosphate synthase component 1: SHYC_07180; heptaprenyl diphosphate synthase component 2: hepT (SHYC_07190).

Compounds on the reference map, across all species
Pyruvate; Acetyl-CoA; D-Glyceraldehyde 3-phosphate; Isopentenyl diphosphate; Dimethylallyl diphosphate; Acetoacetyl-CoA; Geranyl diphosphate; Geranylgeranyl diphosphate; (S)-3-Hydroxy-3-methylglutaryl-CoA; (R)-Mevalonate; trans,trans-Farnesyl diphosphate; (R)-5-Phosphomevalonate; (2E,6E)-Farnesol; (R)-5-Diphosphomevalonate; all-trans-Hexaprenyl diphosphate; cis-1,4-Polyisoprene; 2-trans,6-trans-Farnesal; all-trans-Nonaprenyl diphosphate; all-trans-Octaprenyl diphosphate; all-trans-Heptaprenyl diphosphate; Protein C-terminal S-farnesyl-L-cysteine; di-trans,poly-cis-Undecaprenyl diphosphate; Protein C-terminal S-farnesyl-L-cysteine methyl ester; Phytyl diphosphate; ditrans,polycis-Polyprenyl diphosphate; Polyprenol; 2-C-Methyl-D-erythritol 4-phosphate; 4-(Cytidine 5'-diphospho)-2-C-methyl-D-erythritol; 2-Phospho-4-(cytidine 5'-diphospho)-2-C-methyl-D-erythritol; 1-Deoxy-D-xylulose 5-phosphate; 2-C-Methyl-D-erythritol 2,4-cyclodiphosphate; 1-Hydroxy-2-methyl-2-butenyl 4-diphosphate; Isoprene; 2-cis,6-trans-Farnesyl diphosphate; all-trans-Decaprenyl diphosphate; trans,octacis-Decaprenyl diphosphate; Farnesylcysteine; 2-cis,6-cis-Farnesyl diphosphate; tritrans,heptacis-Undecaprenyl diphosphate; trans,polycis-Polyprenyl diphosphate; S-Farnesyl protein; trans,trans-Farnesyl phosphate; Isopentenyl phosphate; (R)-Mevalonate 3-phosphate; (R)-Mevalonate 3,5-bisphosphate; trans-Anhydromevalonate 5-phosphate

This pathway is Terpenoid backbone biosynthesis - Staphylococcus hyicus.
KEGG pathway shu00900
Class: Metabolism > Metabolism of terpenoids and polyketides

Terpenoids, also known as isoprenoids, are a large class of natural products consisting of isoprene (C5) units. There are two biosynthetic pathways, the mevalonate pathway and the non-mevalonate pathway or the MEP/DOXP pathway, for the terpenoid building blocks: isopentenyl diphosphate (IPP) and dimethylallyl diphosphate (DMAPP). The action of prenyltransferases then generates higher-order building blocks: geranyl diphosphate (GPP), farsenyl diphosphate (FPP), and geranylgeranyl diphosphate (GGPP), which are the precursors of monoterpenoids (C10), sesquiterpenoids (C15), and diterpenoids (C20), respectively. Condensation of these building blocks gives rise to the precursors of sterols (C30) and carotenoids (C40). The MEP/DOXP pathway is absent in higher animals and fungi, but in green plants the MEP/DOXP and mevalonate pathways co-exist in separate cellular compartments. The MEP/DOXP pathway, operating in the plastids, is responsible for the formation of essential oil monoterpenes and linalyl acetate, some sesquiterpenes, diterpenes, and carotenoids and phytol. The mevalonate pathway, operating in the cytosol, gives rise to triterpenes, sterols, and most sesquiterpenes.

Modules complete in this genome
  C10-C20 isoprenoid biosynthesis, bacteria (M00364)
  C5 isoprenoid biosynthesis, non-mevalonate pathway (M00096)

Related pathways
  Glycolysis / Gluconeogenesis; Ubiquinone and other terpenoid-quinone biosynthesis; Cysteine and methionine metabolism
